Pathway: Teichoic acid biosynthesis - Nocardioides okcheonensis
KEGG pathway noq00552
Organism: Nocardioides okcheonensis (Prokaryotes > Bacteria > Actinomycetota > Nocardioides)
Genes are placed on KEGG's reference pathway by orthology. The organism may not use every step.
Class: Metabolism > Glycan biosynthesis and metabolism

Reactions:
di-trans,poly-cis-Undecaprenyl diphosphate => di-trans,poly-cis-Undecaprenyl phosphate. di-trans,poly-cis-Undecaprenyl diphosphate + H2O <=> di-trans,poly-cis-Undecaprenyl phosphate + Orthophosphate (R05627, EC 3.6.1.27). Catalysed by undecaprenyl-diphosphatase: LN652_01830.
UDP-N-acetyl-D-glucosamine + di-trans,poly-cis-Undecaprenyl phosphate => N-Acetyl-alpha-D-glucosaminyl-diphospho-ditrans,octacis-undecaprenol. UDP-N-acetyl-D-glucosamine + di-trans,poly-cis-Undecaprenyl phosphate <=> N-Acetyl-alpha-D-glucosaminyl-diphospho-ditrans,octacis-undecaprenol + UMP (R12859, EC 2.7.8.33). Catalysed by UDP-GlcNAc:undecaprenyl-phosphate/decaprenyl-phosphate GlcNAc-1-phosphate transferase: LN652_20020.

Other genes on the map:
LN652_19950: LCP family protein [K01005; EC 2.7.8.-]
